L-tryptophan degradation via kynurenine pathway in Pseudoalteromonas amylolytica

Class: Amino-acid degradation. Proteins placed by automatic annotation (unreviewed entries).

Sub-pathway: L-kynurenine from L-tryptophan
Step 1 of 2: tryptophan 2,3-dioxygenase (EC 1.13.11.11). Genes: kynA (BET10_15310, A0A1S1MUF4)
  L-tryptophan + O2 = N-formyl-L-kynurenine [RHEA:24536]
